Organism: Psychrobacillus vulpis. Proteins placed by automatic annotation (unreviewed entries).

Sub-pathway: L-ornithine and urea from L-arginine
Step 1 of 1: arginase (EC 3.5.3.1). Genes: rocF (FG384_02155, A0A544TWE6)
  L-arginine + H2O = urea + L-ornithine [RHEA:20569]

Pathway: urea cycle (nitrogen metabolism) in Psychrobacillus vulpis.
